131111.13 (emmamglass/PATHGENN): Pentose phosphate pathway
Organism: Schaalia turicensis
12 reactions and 19 genes.
The model file names no subsystems; reactions are grouped by the subsystem or pathway that their identifiers have in BiGG, VMH, KEGG or MetaCyc, so a group may be only a fragment of its pathway.
Gene identifiers with a prefix, such as salx:SALLE_v1c03860, appear to be sequence matches in KEGG and can belong to other species.

reaction | equation | compartment | EC | gene rule | PMID
Phosphoglucomutase | Ribose 1-phosphate <-> alpha-D-Ribose 5-phosphate | cytosol | 5.4.2.2, 5.4.2.7 | salx:SALLE_v1c03860 or soo:FBF35_09725 | -
Transketolase | D-Xylulose5-phosphate + alpha-D-Ribose 5-phosphate <-> Sedoheptulose7-phosphate + Glyceraldehyde3-phosphate | cytosol | 2.2.1.1 | soo:FBF35_05465 | -
D-Fructose 6-phosphate:D-glyceraldehyde-3-phosphate glycolaldehyde transferase | D-Xylulose5-phosphate + D-Erythrose4-phosphate <-> Glyceraldehyde3-phosphate + 6-O-phosphonato-beta-D-fructofuranose | cytosol | 2.2.1.1 | soo:FBF35_05465 | -
2-Deoxy-D-Ribose-5-Phosphate Acetaldehyde-Lyase (D-Glyceraldehyde-3-Phosphate-Forming) | deoxyribose-5-phosphate <-> Acetaldehyde + Glyceraldehyde3-phosphate | cytosol | 4.1.2.4 | air:NCTC12972_01241 | -
Transaldolase | Glyceraldehyde3-phosphate + Sedoheptulose7-phosphate <-> D-fructose-6-phosphate + D-Erythrose4-phosphate | cytosol | 2.2.1.2 | marr:BKP56_12735 | -
ATP:(R)-glycerate 2-phosphotransferase | Glycerate + ATP <-> ADP + H+ + 2-Phospho-D-glycerate | cytosol | 2.7.1.-, 2.7.1.165, 2.7.1.31 | actc:CHIBA101_1803 or actz:CWT12_03565 or amy:ADJ76_03870 | -
Ribokinase | D-Ribose + ATP <-> ADP + H+ + ribose-5-phosphate | cytosol | 2.7.1.15 | svi:Svir_18020 or pvg:CRN77_11395 or plk:CIK06_09505 or cmi:CMM_0350 or tfa:BW733_15620 or mbj:KQ51_01759 | -
5-phosphoribose isomerase | ribose-5-phosphate <-> D-Ribulose5-phosphate | cytosol | 5.3.1.6 | soo:FBF35_03355 or taz:TREAZ_2070 | -
Erythrose-4-Phosphate Epimerase | D-Ribulose5-phosphate <-> D-Xylulose5-phosphate | cytosol | 5.1.3.1 | soo:FBF35_05305 | -
5-phosphoribose pyrophosphorylase | ATP + ribose-5-phosphate <-> AMP + H+ + PRPP | cytosol | 2.7.6.1 | soo:FBF35_02680 | -
Deoxyribokinase | deoxyribose-5-phosphate + ADP + H+ <-> Thyminose + ATP | cytosol | 2.7.1.15 | svi:Svir_18020 or pvg:CRN77_11395 or plk:CIK06_09505 or cmi:CMM_0350 or tfa:BW733_15620 or mbj:KQ51_01759 | -
D-Glucono-1,5-lactone lactonohydrolase | Gluconolactone + H2O <-> GLCN + H+ | cytosol | 3.1.1.17 | cug:C1N91_01105 | -

Genes: soo:FBF35_03355, taz:TREAZ_2070, salx:SALLE_v1c03860, soo:FBF35_09725, soo:FBF35_05465, actc:CHIBA101_1803, actz:CWT12_03565, amy:ADJ76_03870, svi:Svir_18020, pvg:CRN77_11395, plk:CIK06_09505, cmi:CMM_0350, tfa:BW733_15620, mbj:KQ51_01759, air:NCTC12972_01241, cug:C1N91_01105, soo:FBF35_05305, soo:FBF35_02680, marr:BKP56_12735